Carbohydrate metabolism > nucleotide sugar biosynthesis > UDP-D-glucuronic acid biosynthesis > myo-inositol oxidation pathway (MIOP)
Marchantia polymorpha, MapMan bin assignment (PLAZA 5.0)

Identifier: 3.13.3.2
Parent bin: Carbohydrate metabolism > nucleotide sugar biosynthesis > UDP-D-glucuronic acid biosynthesis
Child terms with annotated genes: Carbohydrate metabolism > nucleotide sugar biosynthesis > UDP-D-glucuronic acid biosynthesis > myo-inositol oxidation pathway (MIOP) > D-glucuronic acid kinase (1); Carbohydrate metabolism > nucleotide sugar biosynthesis > UDP-D-glucuronic acid biosynthesis > myo-inositol oxidation pathway (MIOP) > multifunctional UDP-monosaccharide pyrophosphorylase (1)

Carbohydrate metabolism > nucleotide sugar biosynthesis > UDP-D-glucuronic acid biosynthesis > myo-inositol oxidation pathway (MIOP) > D-glucuronic acid kinase (1):
- Mapoly0023s0058

Carbohydrate metabolism > nucleotide sugar biosynthesis > UDP-D-glucuronic acid biosynthesis > myo-inositol oxidation pathway (MIOP) > multifunctional UDP-monosaccharide pyrophosphorylase (1):
- Mapoly0020s0171
